L-lysine degradation via saccharopine pathway in Hyphomonas jannaschiana VP2

Class: Amino-acid degradation. Proteins placed by automatic annotation (unreviewed entries).

Sub-pathway: glutaryl-CoA from L-lysine
Step 6 of 6: dihydrolipoyllysine-residue succinyltransferase (EC 2.3.1.61). Genes: HJA_06672 (A0A059FEK5)
  N(6)-[(R)-dihydrolipoyl]-L-lysyl-[protein] + succinyl-CoA = N(6)-[(R)-S(8)-succinyldihydrolipoyl]-L-lysyl-[protein] + CoA [RHEA:15213]
